Tetrahydrofolylpolyglutamate biosynthesis in Spizaetus tyrannus

Class: Cofactor biosynthesis. Proteins placed by automatic annotation (unreviewed entries).

Member: tetrahydrofolate synthase (EC 6.3.2.17). Genes: Fpgs (SPITYR_R06555, A0A7L0CGG6)
  (6S)-5,6,7,8-tetrahydrofolyl-(gamma-L-Glu)(n) + L-glutamate + ATP = (6S)-5,6,7,8-tetrahydrofolyl-(gamma-L-Glu)(n+1) + ADP + phosphate + H(+) [RHEA:10580]
